Organism: Kingella negevensis. Proteins placed by automatic annotation (unreviewed entries).

Sub-pathway: L-cysteine from L-serine
Step 1 of 2: serine O-acetyltransferase (EC 2.3.1.30). Genes: cysE (KEBURONENSIS_01493, A0A238TB91)
  L-serine + acetyl-CoA = O-acetyl-L-serine + CoA [RHEA:24560]
Step 2 of 2: cysteine synthase (EC 2.5.1.47). Genes: cysK (KEBURONENSIS_00632, A0A238TE31)
  O-acetyl-L-serine + hydrogen sulfide = L-cysteine + acetate [RHEA:14829]

Pathway: L-cysteine biosynthesis (amino-acid biosynthesis) in Kingella negevensis.
